L-methionine biosynthesis via salvage pathway in Desulfoglaeba alkanexedens ALDC

Class: Amino-acid biosynthesis. Proteins placed by automatic annotation (unreviewed entries).

Sub-pathway: L-methionine from S-methyl-5-thio-alpha-D-ribose 1-phosphate
Step 1 of 6: S-methyl-5-thioribose-1-phosphate isomerase (EC 5.3.1.23). Genes: mtnA (FDQ92_10210, A0A4P8L6Z4)
  5-(methylsulfanyl)-alpha-D-ribose 1-phosphate = 5-(methylsulfanyl)-D-ribulose 1-phosphate [RHEA:19989]
